# Glyoxylate and dicarboxylate metabolism - Geobacillus thermodenitrificans
KEGG pathway gtn00630
Organism: Geobacillus thermodenitrificans (Prokaryotes > Bacteria > Bacilli > Geobacillus)
The steps and any description are KEGG's general ones. This genome's genes are matched to them by orthology.
Class: Metabolism > Carbohydrate metabolism

Glyoxylate cycle (module M00012, complete in this genome):
1. Acetyl-CoA + Oxaloacetate <=> Citrate. Citrate + CoA <=> Acetyl-CoA + H2O + Oxaloacetate (R00351, EC 2.3.3.1, 2.3.3.5). Catalysed by citrate synthase: GTNG_2660.
2. Citrate <=> cis-Aconitate. Citrate <=> cis-Aconitate + H2O (R01325, EC 4.2.1.3). Catalysed by aconitate hydratase: GTNG_1206.
3. cis-Aconitate <=> Isocitrate. Isocitrate <=> cis-Aconitate + H2O (R01900, EC 4.2.1.3). Catalysed by aconitate hydratase: GTNG_1206.
4. Isocitrate => Glyoxylate. Isocitrate <=> Succinate + Glyoxylate (R00479, EC 4.1.3.1). Catalysed by isocitrate/methylisocitrate lyase: GTNG_0583.
5. Acetyl-CoA + Glyoxylate <=> (S)-Malate. (S)-Malate + CoA <=> Acetyl-CoA + H2O + Glyoxylate (R00472, EC 2.3.3.9). Catalysed by malate synthase: GTNG_1384.
6. (S)-Malate <=> Oxaloacetate. (S)-Malate + NAD+ <=> Oxaloacetate + NADH + H+ (R00342, EC 1.1.1.37). Catalysed by malate dehydrogenase: GTNG_2658.

Propanoyl-CoA metabolism, propanoyl-CoA => succinyl-CoA (module M00741, partly present):
1. Propanoyl-CoA => (S)-Methylmalonyl-CoA. ATP + Propanoyl-CoA + HCO3- <=> ADP + Orthophosphate + (S)-Methylmalonyl-CoA (R01859, EC 6.4.1.3). Catalysed by propionyl-CoA carboxylase beta subunit: GTNG_2292.
2. (S)-Methylmalonyl-CoA => (R)-Methylmalonyl-CoA. (R)-Methylmalonyl-CoA <=> (S)-Methylmalonyl-CoA (R02765, EC 5.1.99.1). Catalysed by methylmalonyl-CoA/ethylmalonyl-CoA epimerase: GTNG_2293.
3. (R)-Methylmalonyl-CoA <=> Succinyl-CoA (R00833, EC 5.4.99.2). Catalysed by methylmalonyl-CoA mutase: GTNG_2299, GTNG_2300.

Further reactions:
* Acetyl-CoA => Acetoacetyl-CoA. 2 Acetyl-CoA <=> CoA + Acetoacetyl-CoA (R00238, EC 2.3.1.9). Catalysed by acetyl-CoA C-acetyltransferase: GTNG_1507.
* (R)-3-Hydroxybutanoyl-CoA => Crotonoyl-CoA. (R)-3-Hydroxybutanoyl-CoA <=> Crotonoyl-CoA + H2O (R03027, EC 4.2.1.55). Catalysed by 3-hydroxybutyryl-CoA dehydratase: GTNG_2019, GTNG_2657.
* (2S)-Ethylmalonyl-CoA <=> (2R)-Ethylmalonyl-CoA (R09979, EC 5.1.99.1). Catalysed by methylmalonyl-CoA/ethylmalonyl-CoA epimerase: GTNG_2293.
* Glycolate + Oxygen <=> Glyoxylate + Hydrogen peroxide (R00475, EC 1.1.3.15). Catalysed by glycolate dehydrogenase FAD-linked subunit: GTNG_0371, GTNG_1383; glycolate dehydrogenase FAD-binding subunit: GTNG_1381; glycolate dehydrogenase iron-sulfur subunit: GTNG_0372, GTNG_1382.
* Glycine => L-Serine. 5,10-Methylenetetrahydrofolate + Glycine + H2O <=> Tetrahydrofolate + L-Serine (R00945, EC 2.1.2.1). Catalysed by glycine hydroxymethyltransferase: GTNG_3314.
* Hydroxypyruvate => D-Glycerate. D-Glycerate + NAD+ <=> Hydroxypyruvate + NADH + H+ (R01388, EC 1.1.1.26). Catalysed by glyoxylate reductase: GTNG_2915.
* Glycine => Ammonia. Glycine + Tetrahydrofolate + NAD+ <=> 5,10-Methylenetetrahydrofolate + Ammonia + CO2 + NADH + H+ (R01221, EC 1.4.1.27). Catalysed by glycine cleavage system P protein (glycine dehydrogenase) subunit 1: GTNG_2363; glycine cleavage system P protein (glycine dehydrogenase) subunit 2: GTNG_2362; dihydrolipoyl dehydrogenase: GTNG_0925, GTNG_2308; glycine cleavage system T protein (aminomethyltransferase): GTNG_2364; glycine cleavage system H protein: GTNG_2956.
* Formate <=> CO2. Formate + NAD+ <=> H+ + CO2 + NADH (R00519, EC 1.17.1.9). Catalysed by formate dehydrogenase major subunit: GTNG_0464.
* Glycolate => Glyoxylate. Glycolate + Acceptor <=> Glyoxylate + Reduced acceptor (R00476, EC 1.1.99.14). Catalysed by glycolate dehydrogenase FAD-linked subunit: GTNG_0371, GTNG_1383; glycolate dehydrogenase FAD-binding subunit: GTNG_1381; glycolate dehydrogenase iron-sulfur subunit: GTNG_0372, GTNG_1382.
* Glycolate <=> Glyoxylate. Glycolate + NAD+ <=> Glyoxylate + NADH + H+ (R00717, EC 1.1.1.26). Catalysed by glyoxylate reductase: GTNG_2915.
* L-Glutamate => L-Glutamine. ATP + L-Glutamate + Ammonia <=> ADP + Orthophosphate + L-Glutamine (R00253, EC 6.3.1.2). Catalysed by glutamine synthetase: GTNG_1182, GTNG_1483.
* Hydroxypyruvate <=> 2-Hydroxy-3-oxopropanoate (R01394, EC 5.3.1.22). Catalysed by hydroxypyruvate isomerase: GTNG_1379.
* D-Glycerate => 2-Phospho-D-glycerate. D-Glycerate + ATP <=> 2-Phospho-D-glycerate + ADP (R08572, EC 2.7.1.165). Catalysed by glycerate 2-kinase: GTNG_3399.
* Acetate => Acetyl-CoA. ATP + Acetate + CoA <=> AMP + Diphosphate + Acetyl-CoA (R00235, EC 6.2.1.1). Catalysed by acetyl-CoA synthetase: GTNG_2696, GTNG_2711, GTNG_2686.
* 4-Hydroxy-2-oxoglutarate <=> Pyruvate + Glyoxylate (R00470, EC 4.1.3.42). Catalysed by 2-dehydro-3-deoxyphosphogluconate aldolase / (4S)-4-hydroxy-2-oxoglutarate aldolase: kdgA (GTNG_1767), GTNG_1856, GTNG_1488.
* N-Formylderivatives => Formate. 10-Formyltetrahydrofolate + H2O <=> Formate + Tetrahydrofolate (R00944, EC 3.5.1.10). Catalysed by formyltetrahydrofolate deformylase: GTNG_1633.
* N-Formylderivatives => Formate. L-Formylkynurenine + H2O <=> Formate + L-Kynurenine (R01959, EC 3.5.1.9). Catalysed by arylformamidase: GTNG_2265, GTNG_3169.
* meso-Tartaric acid <=> 2-Hydroxy-3-oxosuccinate. meso-Tartaric acid + NAD+ <=> 2-Hydroxy-3-oxosuccinate + NADH + H+ (R02545, EC 1.1.1.93). Catalysed by tartrate dehydrogenase/decarboxylase / D-malate dehydrogenase: GTNG_0291, GTNG_3379.
* (R,R)-Tartaric acid <=> 2-Hydroxy-3-oxosuccinate. (R,R)-Tartaric acid + NAD+ <=> 2-Hydroxy-3-oxosuccinate + NADH + H+ (R06180, EC 1.1.1.93). Catalysed by tartrate dehydrogenase/decarboxylase / D-malate dehydrogenase: GTNG_0291, GTNG_3379.

Compounds on the reference map, across all species:
Oxygen; CO2; Ammonia; Pyruvate; Acetyl-CoA; L-Glutamate; 2-Oxoglutarate; Hydrogen peroxide; Oxaloacetate; Glycine; Succinate; Glyoxylate; Formate; L-Glutamine; L-Serine; Succinyl-CoA; Propanoyl-CoA; Butanoyl-CoA; (S)-Malate; Citrate; Glycolate; Hydroxypyruvate; 3-Phospho-D-glycerate; Oxalate; D-Glycerate; Glycolaldehyde; Isocitrate; Oxalyl-CoA; Acetoacetyl-CoA; cis-Aconitate; meso-Tartaric acid; (S)-Methylmalonyl-CoA; Formyl-CoA; Crotonoyl-CoA; Pentanoyl-CoA; (R,R)-Tartaric acid; Dihydroxyfumarate; 2-Phosphoglycolate; 4-Hydroxy-2-oxoglutarate; 2-Hydroxy-3-oxopropanoate; D-Ribulose 1,5-bisphosphate; (R)-Methylmalonyl-CoA; Ethylene glycol; 3-Ethylmalate; 3-Oxalomalate; 3-Propylmalate; Formyl phosphate; 2-Hydroxy-3-oxoadipate; 2-Hydroxy-3-oxosuccinate; trans-2,3-Epoxysuccinate; (R)-3-Hydroxybutanoyl-CoA; L-Malyl-CoA; L-erythro-3-Methylmalyl-CoA; 2-Methylfumaryl-CoA; N-Formylderivatives; (2S)-Ethylmalonyl-CoA; (2S)-Methylsuccinyl-CoA; (2R)-Ethylmalonyl-CoA

Modules complete in this genome:
* Glyoxylate cycle (M00012)
* Glycine cleavage system (M00621)
